RNA polymerase - Mycolicibacterium aubagnense
KEGG pathway maub03020
Organism: Mycolicibacterium aubagnense (Prokaryotes > Bacteria > Actinomycetota > Mycolicibacterium)
Genes are placed on KEGG's reference pathway by orthology. The organism may not use every step.
Only part of this genome's gene assignments is listed here.
Class: Genetic Information Processing > Transcription

Genes:
rpoA (MAUB_21400): DNA-directed RNA polymerase subunit alpha [K03040; EC 2.7.7.6]
rpoB (MAUB_22450): DNA-directed RNA polymerase subunit beta [K03043; EC 2.7.7.6]
rpoC (MAUB_22440): DNA-directed RNA polymerase subunit beta' [K03046; EC 2.7.7.6]
rpoZ (MAUB_02780): DNA-directed RNA polymerase subunit omega [K03060; EC 2.7.7.6]
